MapMan bin: DNA damage response > DNA repair polymerase activities > DNA polymerase (REV1)
Species: Capsicum annuum
Database: MapMan bin assignment (PLAZA 5.0)
Identifier: 14.2.5
Parent bin: DNA damage response > DNA repair polymerase activities

Genes assigned to this bin (2):
- CAN.G606.11
- CAN.G606.8
